One subsystem of EMBL GEMs Bacillus anthracis str Sterne, a genome-scale metabolic model of Bacillus anthracis str Sterne: 81 reactions and 2 genes.
The model file names no subsystems; reactions are grouped by the subsystem or pathway that their identifiers have in BiGG, VMH, KEGG or MetaCyc, so a group may be only a fragment of its pathway.

1. 23cAMP transport via diffusion (extracellular to periplasm)
   2',3'-Cyclic AMP [extracellular space] <-> 2',3'-Cyclic AMP [periplasm]

2. 23cCMP transport via diffusion (extracellular to periplasm)
   2',3'-Cyclic CMP [extracellular space] <-> 2',3'-Cyclic CMP [periplasm]

3. 23cGMP transport via diffusion (extracellular to periplasm)
   2',3'-Cyclic GMP [extracellular space] <-> 2',3'-Cyclic GMP [periplasm]

4. 23cUMP transport via diffusion (extracellular to periplasm)
   2',3'-Cyclic UMP [extracellular space] <-> 2',3'-Cyclic UMP [periplasm]

5. D Glycerate 2 phosphate transport via diffusion extracellular to periplasm
   D-Glycerate 2-phosphate [extracellular space] <-> D-Glycerate 2-phosphate [periplasm]

6. 3 Phospho D glycerate transport via diffusion extracellular to periplasm
   3-Phospho-D-glycerate [extracellular space] <-> 3-Phospho-D-glycerate [periplasm]

7. Acetoacetate transport via diffusion (extracellular to periplasm)
   Acetoacetate [extracellular space] <-> Acetoacetate [periplasm]

8. Acetate transport via diffusion (extracellular to periplasm)
   Acetate [extracellular space] <-> Acetate [periplasm]
   Genes: YP_027807.1

9. Alpha-ketoglutarate transport via diffusion (extracellular to periplasm)
   2-Oxoglutarate [extracellular space] <-> 2-Oxoglutarate [periplasm]

10. L-alanine transport via diffusion (extracellular to periplasm)
   L-Alanine [extracellular space] <-> L-Alanine [periplasm]

11. AMP transport via diffusion (extracellular to periplasm)
   AMP [extracellular space] <-> AMP [periplasm]

12. L-arabinose transport via diffusion (extracellular to periplasm)
   L-Arabinose [extracellular space] <-> L-Arabinose [periplasm]

13. L-aspartate transport via diffusion (extracellular to periplasm)
   L-Aspartate [extracellular space] <-> L-Aspartate [periplasm]

14. Beta-alanine transport via diffusion (extracellular to periplasm)
   Beta-Alanine [extracellular space] <-> Beta-Alanine [periplasm]

15. Butyrate transport via diffusion (extracellular to periplasm)
   Butyrate (n-C4:0) [extracellular space] <-> Butyrate (n-C4:0) [periplasm]
   Genes: YP_027807.1

16. Calcium (Ca+2) transport via diffusion (extracellular to periplasm), EC 3.6.3.8
   Calcium [extracellular space] <-> Calcium [periplasm]
   Genes: YP_027807.1

17. Cadmium (Cd+2) transport via diffusion (extracellular to periplasm)
   Cadmium [extracellular space] <-> Cadmium [periplasm]
   Genes: YP_027807.1

18. L-Cysteinylglycine transport via diffusion (extracellular to periplasm)
   Cys-Gly [extracellular space] <-> Cys-Gly [periplasm]

19. Cellobiose transport transport via diffusion extracellular to periplasm
   Cellobiose [extracellular space] <-> Cellobiose [periplasm]
   Genes: YP_029647.1

20. Cellobiose transport via permease
   Cellobiose [periplasm] -> Cellobiose [cytosol]

21. Chloride (Cl-1) transport via diffusion (extracellular to periplasm)
   Chloride [extracellular space] <-> Chloride [periplasm]
   Genes: YP_027807.1

22. CMP transport via diffusion (extracellular to periplasm)
   CMP [extracellular space] <-> CMP [periplasm]

23. CO2 transport via diffusion (extracellular to periplasm)
   CO2 [extracellular space] <-> CO2 [periplasm]
   Genes: YP_027807.1

24. Cobalt (Co+2) transport via diffusion (extracellular to periplasm)
   Co2+ [extracellular space] <-> Co2+ [periplasm]
   Genes: YP_027807.1

25. L-carnitine transport via diffusion (extracellular to periplasm)
   L-Carnitine [extracellular space] <-> L-Carnitine [periplasm]

26. Copper (Cu+2) transport via diffusion (extracellular to periplasm)
   Cu2+ [extracellular space] <-> Cu2+ [periplasm]
   Genes: YP_027807.1

27. Copper (Cu+1) transport via diffusion (extracellular to periplasm)
   Cu+ [extracellular space] <-> Cu+ [periplasm]
   Genes: YP_027807.1

28. DAMP transport via diffusion (extracellular to periplasm)
   DAMP [extracellular space] <-> DAMP [periplasm]

29. D-arabinose transport via diffusion (extracellular to periplasm)
   D Arabinose [extracellular space] <-> D Arabinose [periplasm]
   Genes: YP_029647.1

30. DCMP transport via diffusion (extracellular to periplasm)
   DCMP [extracellular space] <-> DCMP [periplasm]

31. DGMP transport via diffusion (extracellular to periplasm)
   DGMP [extracellular space] <-> DGMP [periplasm]

32. D-lactate transport via diffusion (extracellular to periplasm)
   D-Lactate [extracellular space] <-> D-Lactate [periplasm]

33. D-serine transport via diffusion (extracellular to periplasm)
   D-Serine [extracellular space] <-> D-Serine [periplasm]

34. DTMP transport via diffusion (extracellular to periplasm)
   DTMP [extracellular space] <-> DTMP [periplasm]

35. Ethanol transport via diffusion (extracellular to periplasm)
   Ethanol [extracellular space] <-> Ethanol [periplasm]
   Genes: YP_027807.1

36. Iron (II) transport via diffusion (extracellular to periplasm)
   Fe2+ [extracellular space] <-> Fe2+ [periplasm]
   Genes: YP_027807.1

37. Iron (III) transport via diffusion (extracellular to periplasm)
   Fe3+ [extracellular space] <-> Fe3+ [periplasm]
   Genes: YP_027807.1

38. Formate transport via diffusion (extracellular to periplasm)
   Formate [extracellular space] <-> Formate [periplasm]
   Genes: YP_027807.1

39. Fumarate transport via diffusion (extracellular to periplasm)
   Fumarate [extracellular space] <-> Fumarate [periplasm]

40. D-glucuronat transport via diffusion (extracellular to periplasm)
   D-Glucuronate [extracellular space] <-> D-Glucuronate [periplasm]
   Genes: YP_027807.1

41. Glycerol transport via diffusion (extracellular to periplasm)
   Glycerol [extracellular space] <-> Glycerol [periplasm]
   Genes: YP_027807.1

42. Glycine transport via diffusion (extracellular to periplasm)
   Glycine [extracellular space] <-> Glycine [periplasm]

43. GMP transport via diffusion (extracellular to periplasm)
   GMP [extracellular space] <-> GMP [periplasm]

44. Guanosine transport via diffusion (extracellular to periplasm)
   Guanosine [extracellular space] <-> Guanosine [periplasm]

45. H2O transport via diffusion (extracellular to periplasm)
   H2O [extracellular space] <-> H2O [periplasm]
   Genes: YP_027807.1 (can also be spontaneous)

46. Hydrogen transport via diffusion (extracellular to periplasm)
   H2 [extracellular space] <-> H2 [periplasm]
   Genes: YP_027807.1

47. Proton transport via diffusion (extracellular to periplasm)
   H+ [extracellular space] <-> H+ [periplasm]
   Genes: YP_027807.1

48. Hypoxanthine transport via diffusion (extracellular to periplasm)
   Hypoxanthine [extracellular space] <-> Hypoxanthine [periplasm]
   Genes: YP_027807.1

49. L-isoleucine transport via diffusion (extracellular to periplasm)
   L-Isoleucine [extracellular space] <-> L-Isoleucine [periplasm]
   Genes: YP_027807.1

50. IMP transport via diffusion (extracellular to periplasm)
   IMP [extracellular space] <-> IMP [periplasm]

51. Potassium transport via diffusion (extracellular to periplasm)
   Potassium [extracellular space] <-> Potassium [periplasm]
   Genes: YP_027807.1

52. L-leucine transport via diffusion (extracellular to periplasm)
   L-Leucine [extracellular space] <-> L-Leucine [periplasm]
   Genes: YP_027807.1

53. L-lactate transport via diffusion (extracellular to periplasm)
   L-Lactate [extracellular space] <-> L-Lactate [periplasm]

54. L-lysine transport via diffusion (extracellular to periplasm)
   L-Lysine [extracellular space] <-> L-Lysine [periplasm]
   Genes: YP_027807.1

55. Malate transport via diffusion (extracellular to periplasm)
   L-Malate [extracellular space] <-> L-Malate [periplasm]

56. Melibiose transport via diffusion (extracellular to periplasm)
   Melibiose [extracellular space] <-> Melibiose [periplasm]

57. Methanol transport via diffusion (extracellular to periplasm)
   Methanol [extracellular space] <-> Methanol [periplasm]
   Genes: YP_027807.1

58. Magnesium (Mg+2) transport via diffusion (extracellular to periplasm)
   Magnesium [extracellular space] <-> Magnesium [periplasm]
   Genes: YP_027807.1

59. Manganese (Mn+2) transport via diffusion (extracellular to periplasm)
   Mn2+ [extracellular space] <-> Mn2+ [periplasm]
   Genes: YP_027807.1

60. Molybdate transport via diffusion (extracellular to periplasm)
   Molybdate [extracellular space] <-> Molybdate [periplasm]
   Genes: YP_027807.1

61. Nitrious oxide transport via diffusion (extracellular to periplasm)
   Nitrous oxide [extracellular space] <-> Nitrous oxide [periplasm]

62. Sodium transport via diffusion (extracellular to periplasm)
   Sodium [extracellular space] <-> Sodium [periplasm]
   Genes: YP_027807.1

63. Ammonia transport via diffusion (extracellular to periplasm)
   Ammonium [extracellular space] <-> Ammonium [periplasm]
   Genes: YP_027807.1 (can also be spontaneous)

64. Nitrite transport via diffusion (extracellular to periplasm)
   Nitrite [extracellular space] <-> Nitrite [periplasm]
   Genes: YP_027807.1

65. Nitrate transport via diffusion (extracellular to periplasm)
   Nitrate [extracellular space] <-> Nitrate [periplasm]
   Genes: YP_027807.1

66. Octanoate transport via diffusion (extracellular to periplasm)
   Octanoate (n-C8:0) [extracellular space] <-> Octanoate (n-C8:0) [periplasm]

67. Phosphoenolpyruvate transport via diffusion extracellular to periplasm
   Phosphoenolpyruvate [extracellular space] <-> Phosphoenolpyruvate [periplasm]

68. Phosphate transport via diffusion (extracellular to periplasm)
   Phosphate [extracellular space] <-> Phosphate [periplasm]
   Genes: YP_027807.1

69. Pantothenate transport via diffusion (extracellular to periplasm)
   (R)-Pantothenate [extracellular space] <-> (R)-Pantothenate [periplasm]

70. Propionate transport via diffusion
   Propionate (n-C3:0) [extracellular space] <-> Propionate (n-C3:0) [periplasm]
   Genes: YP_027807.1

71. L-Prolinylglycine transport via diffusion (extracellular to periplasm)
   L-Prolinylglycine [extracellular space] <-> L-Prolinylglycine [periplasm]

72. Putrescine transport via diffusion (extracellular to periplasm)
   Putrescine [extracellular space] <-> Putrescine [periplasm]

73. Pyruvate transport via diffusion (extracellular to periplasm)
   Pyruvate [extracellular space] <-> Pyruvate [periplasm]
   Genes: YP_027807.1

74. Salicin transport transport via diffusion extracellular to periplasm
   Salicin [extracellular space] <-> Salicin [periplasm]
   Genes: YP_029647.1

75. Sulfate transport via diffusion (extracellular to periplasm)
   Sulfate [extracellular space] <-> Sulfate [periplasm]
   Genes: YP_027807.1

76. Spermidine transport via diffusion (extracellular to periplasm)
   Spermidine [extracellular space] <-> Spermidine [periplasm]

77. UMP transport via diffusion (extracellular to periplasm)
   UMP [extracellular space] <-> UMP [periplasm]

78. L-valine transport via diffusion (extracellular to periplasm)
   L-Valine [extracellular space] <-> L-Valine [periplasm]
   Genes: YP_027807.1

79. XMP transport via diffusion (extracellular to periplasm)
   Xanthosine 5'-phosphate [extracellular space] <-> Xanthosine 5'-phosphate [periplasm]

80. Xanthosine transport via diffusion (extracellular to periplasm)
   Xanthosine [extracellular space] <-> Xanthosine [periplasm]

81. Zinc (Zn+2) transport via diffusion (extracellular to periplasm)
   Zinc [extracellular space] <-> Zinc [periplasm]
   Genes: YP_027807.1

Subsystem: Transport, Outer Membrane Porin